# Bacterial chemotaxis - Bradyrhizobium brasilense CB627
KEGG pathway bbra02030
Organism: Bradyrhizobium brasilense CB627 (Prokaryotes > Bacteria > Alphaproteobacteria > Bradyrhizobium)
The steps and any description are KEGG's general ones. This genome's genes are matched to them by orthology.
Class: Cellular Processes > Cell motility

Chemotaxis is the process by which cells sense chemical gradients in their environment and then move towards more favorable conditions. In chemotaxis, events at the receptors control autophosphorylation of the CheA histidine kinase, and the phosphohistidine is the substrate for the response regulator CheY, which catalyzes the transfer of the phosphoryl group to a conserved aspartate. The resulting CheY-P can interact with the switch mechanism in the motor. This interaction causes a change in behavior, such as in direction or speed of rotation of flagella.

Interactions and regulation (reference wiring, genes placed by orthology)
QA636_02475 [cheA]/QA636_10875 [cheA] activates QA636_02485 [cheY]/QA636_10885 [cheY]/QA636_37065 [cheY] and QA636_10890 [cheB]/QA636_22485 [cheB]/QA636_22495 [cheBR] by phosphorylation.
QA636_10890 [cheB]/QA636_22485 [cheB]/QA636_22495 [cheBR] activates and inhibits QA636_02755 [mcp] group (QA636_02755 [mcp], QA636_03550 [mcp], QA636_03990 [mcp], QA636_04585 [mcp], QA636_06945 [mcp], QA636_24530 [mcp], QA636_26655 [mcp], QA636_30460 [mcp], QA636_30750 [mcp], QA636_38285 [mcp], QA636_38415 [mcp], QA636_38420 [mcp]) by demethylation.
QA636_02755 [mcp] group activates the complex of QA636_02480 [cheW]/QA636_10880 [cheW] + QA636_02475 [cheA]/QA636_10875 [cheA].
QA636_02485 [cheY]/QA636_10885 [cheY]/QA636_37065 [cheY] acts indirectly on the complex of fliN/QA636_19930 [fliN] + fliM + fliG.
The complex of fliN/QA636_19930 [fliN] + fliM + fliG acts indirectly on the complex of QA636_26620 [motA] + QA636_26615 [motB].
QA636_02490 [cheR]/QA636_10895 [cheR]/QA636_22495 [cheBR] activates and inhibits QA636_02755 [mcp] group by methylation.
QA636_37285 [cheZ] inhibits QA636_02485 [cheY]/QA636_10885 [cheY]/QA636_37065 [cheY] by dephosphorylation.
fliN/QA636_19930 [fliN] inhibits QA636_02485 [cheY]/QA636_10885 [cheY]/QA636_37065 [cheY] by dephosphorylation.
D-Ribose activates QA636_03735 [rbsB] group (QA636_03735 [rbsB], QA636_08500 [rbsB], QA636_21590 [rbsB], QA636_28125 [rbsB], QA636_29240 [rbsB], QA636_32975 [rbsB]).

Genes
QA636_02755: methyl-accepting chemotaxis protein [K03406]
QA636_03550: methyl-accepting chemotaxis protein [K03406]
QA636_03990: methyl-accepting chemotaxis protein [K03406]
QA636_04585: methyl-accepting chemotaxis protein [K03406]
QA636_06945: methyl-accepting chemotaxis protein [K03406]
QA636_24530: HAMP domain-containing methyl-accepting chemotaxis protein [K03406]
QA636_26655: methyl-accepting chemotaxis protein [K03406]
QA636_30460: methyl-accepting chemotaxis protein [K03406]
QA636_30750: methyl-accepting chemotaxis protein [K03406]
QA636_38285: PAS domain-containing methyl-accepting chemotaxis protein [K03406]
QA636_38415: methyl-accepting chemotaxis protein [K03406]
QA636_38420: methyl-accepting chemotaxis protein [K03406]
QA636_03735: sugar ABC transporter substrate-binding protein [K10439]
QA636_08500: sugar-binding protein [K10439]
QA636_21590: sugar ABC transporter substrate-binding protein [K10439]
QA636_28125: sugar ABC transporter substrate-binding protein [K10439]
QA636_29240: sugar ABC transporter substrate-binding protein [K10439]
QA636_32975: substrate-binding domain-containing protein [K10439]
QA636_02475: hybrid sensor histidine kinase/response regulator [K03407; EC 2.7.13.3]
QA636_10875: hybrid sensor histidine kinase/response regulator [K03407; EC 2.7.13.3]
QA636_02480: chemotaxis protein CheW [K03408]
QA636_10880: chemotaxis protein CheW [K03408]
QA636_02485: response regulator [K03413]
QA636_10885: response regulator [K03413]
QA636_37065: response regulator [K03413]
QA636_37285: protein phosphatase CheZ [K03414]
QA636_10890: chemotaxis response regulator protein-glutamate methylesterase [K03412; EC 3.1.1.61, 3.5.1.44]
QA636_22485: chemotaxis protein CheB [K03412; EC 3.1.1.61, 3.5.1.44]
QA636_22495: CheR family methyltransferase [K13924; EC 2.1.1.80, 3.1.1.61]
QA636_02490: protein-glutamate O-methyltransferase CheR [K00575; EC 2.1.1.80]
QA636_10895: protein-glutamate O-methyltransferase CheR [K00575; EC 2.1.1.80]
fliG (QA636_07155): flagellar motor switch protein FliG [K02410]
fliM (QA636_16850): flagellar motor switch protein FliM [K02416]
fliN (QA636_07145): flagellar motor switch protein FliN [K02417]
QA636_19930: FliM/FliN family flagellar motor switch protein [K02417]
QA636_26620: MotA/TolQ/ExbB proton channel family protein [K02556]
QA636_26615: flagellar motor protein MotB [K02557]
